Pathway: Glycine, serine and threonine metabolism - Candidatus Thiothrix sulfatifontis
KEGG pathway tsj00260
Organism: Candidatus Thiothrix sulfatifontis (Prokaryotes > Bacteria > other Gammaproteobacteria > Thiothrix)
Derived from the reference map by orthology, which does not show that the pathway is active here.
Only part of this genome's gene assignments is listed here.
Class: Metabolism > Amino acid metabolism

Serine is derived from 3-phospho-D-glycerate, an intermediate of glycolysis, and glycine is derived from serine. Threonine is an essential amino acid, which animals cannot synthesize. In bacteria and plants, threonine is derived from aspartate.

## Glycine cleavage system (module M00621, complete in this genome)
Step 1: Glycine + Lipoylprotein <=> [Protein]-S8-aminomethyldihydrolipoyllysine + CO2 (R03425, EC 1.4.4.2). Catalysed by glycine cleavage system P protein (glycine dehydrogenase): gcvP (L3K52_12900).
Step 2: [Protein]-S8-aminomethyldihydrolipoyllysine + Tetrahydrofolate <=> Dihydrolipoylprotein + 5,10-Methylenetetrahydrofolate + Ammonia (R04125, EC 2.1.2.10). Catalysed by glycine cleavage system T protein (aminomethyltransferase): gcvT (L3K52_12910).
Step 3: Dihydrolipoylprotein => Lipoylprotein. Dihydrolipoylprotein + NAD+ <=> Lipoylprotein + NADH + H+ (R03815, EC 1.8.1.4). Catalysed by dihydrolipoyl dehydrogenase: lpdA (L3K52_10195), lpdA (L3K52_14975).
Step 4: From the substrate of step 2: Glycine + Tetrahydrofolate => Ammonia + 5,10-Methylenetetrahydrofolate. Glycine + Tetrahydrofolate + NAD+ <=> 5,10-Methylenetetrahydrofolate + Ammonia + CO2 + NADH + H+ (R01221, EC 1.4.1.27). Catalysed by glycine cleavage system P protein (glycine dehydrogenase): gcvP; dihydrolipoyl dehydrogenase: lpdA; glycine cleavage system T protein (aminomethyltransferase): gcvT; glycine cleavage system H protein: gcvH (L3K52_12905).

## Further reactions
- 4-Phospho-L-aspartate => L-Aspartate 4-semialdehyde. L-Aspartate 4-semialdehyde + Orthophosphate + NADP+ <=> 4-Phospho-L-aspartate + NADPH + H+ (R02291, EC 1.2.1.11). Catalysed by aspartate-semialdehyde dehydrogenase: asd (L3K52_03630).
- O-Phospho-L-homoserine => L-Threonine. O-Phospho-L-homoserine + H2O <=> L-Threonine + Orthophosphate (R01466, EC 4.2.3.1). Catalysed by threonine synthase: thrC (L3K52_15440).
- L-Serine => Pyruvate. L-Serine <=> Pyruvate + Ammonia (R00220, EC 4.3.1.19). Catalysed by threonine dehydratase: ilvA (L3K52_05755).
- 3-Phosphonooxypyruvate <=> O-Phospho-L-serine. O-Phospho-L-serine + 2-Oxoglutarate <=> 3-Phosphonooxypyruvate + L-Glutamate (R04173, EC 2.6.1.52). Catalysed by phosphoserine aminotransferase: serC (L3K52_15800).
- L-Threonine => 2-Oxobutanoate. L-Threonine <=> 2-Oxobutanoate + Ammonia (R00996, EC 4.3.1.19). Catalysed by threonine dehydratase: ilvA.
- L-Serine => Phosphatidylserine. CDP-diacylglycerol + L-Serine <=> CMP + Phosphatidylserine (R01800, EC 2.7.8.8). Catalysed by CDP-diacylglycerol---serine O-phosphatidyltransferase: pssA (L3K52_17025).
- L-Serine => L-Tryptophan. L-Serine + Indoleglycerol phosphate <=> L-Tryptophan + D-Glyceraldehyde 3-phosphate + H2O (R02722, EC 4.2.1.20). Catalysed by tryptophan synthase alpha chain: trpA (L3K52_08345).
- 2-Phospho-D-glycerate <=> 3-Phospho-D-glycerate (R01518, EC 5.4.2.12). Catalysed by 2,3-bisphosphoglycerate-independent phosphoglycerate mutase: gpmI (L3K52_04765).

## Modules complete in this genome
- Glycine cleavage system (M00621)
